DTTP biosynthesis in Pollutimonas nitritireducens

Class: Pyrimidine metabolism. Proteins placed by automatic annotation (unreviewed entries).

Member: thymidylate synthase (EC 2.1.1.45). Genes: thyA (CR155_16640, A0A2N4UCJ3)
  dUMP + (6R)-5,10-methylene-5,6,7,8-tetrahydrofolate = 7,8-dihydrofolate + dTMP [RHEA:12104]
